# Methane metabolism - Spiribacter sp. 2438
KEGG pathway spiz00680
Organism: Spiribacter sp. 2438 (Prokaryotes > Bacteria > other Gammaproteobacteria > Spiribacter)
Genes are placed on KEGG's reference pathway by orthology. The organism may not use every step.
Class: Metabolism > Energy metabolism

Methane is metabolized principally by methanotrophs and methanogens in the global carbon cycle. Methanotrophs consume methane as the only source of carbon, while methanogens produce methane as a metabolic byproduct. Methylotrophs, which are microorganisms that can obtain energy for growth by oxidizing one-carbon compounds, such as methanol and methane, are situated between methanotrophs and methanogens. Methanogens can obtain energy for growth by converting a limited number of substrates to methane under anaerobic conditions. Three types of methanogenic pathways are known: CO2 to methane, methanol to methane, and acetate to methane. Methanogens use 2-mercaptoethanesulfonate (CoM; coenzyme M) as the terminal methyl carrier in methanogenesis and have four enzymes for CoM biosynthesis. Coenzyme B-Coenzyme M heterodisulfide reductase (Hdr), requiring for the final reaction steps of methanogenic pathway, is divided into two types: cytoplasmic HdrABC in most methanogens and membrane-bound HdrED in Methanosarcina species. In methanotrophs and methyltrophs methane is oxidized to form formaldehyde, which is at the diverging point for further oxidation to CO2 for energy source and assimilation for biosynthesis. There are three pathways that convert formaldehyde to C2 or C3 compounds: serine pathway, ribulose monophosphate pathway, and xylulose monophosphate pathway. The first two pathways are found in prokaryotes and the third is found in yeast. As a special case of methylotrophs, various amines can be used as carbon sources in trimethylamine metabolism.

Serine biosynthesis, glycerate-3P => serine (module M00020, complete in this genome):
1) 3-Phospho-D-glycerate => 3-Phosphonooxypyruvate. 3-Phospho-D-glycerate + NAD+ <=> 3-Phosphonooxypyruvate + NADH + H+ (R01513, EC 1.1.1.95). Catalysed by D-3-phosphoglycerate dehydrogenase / 2-oxoglutarate reductase: GJ672_03370.
2) 3-Phosphonooxypyruvate => O-Phospho-L-serine. O-Phospho-L-serine + 2-Oxoglutarate <=> 3-Phosphonooxypyruvate + L-Glutamate (R04173, EC 2.6.1.52). Catalysed by phosphoserine aminotransferase: serC (GJ672_03365).
3) O-Phospho-L-serine => L-Serine. O-Phospho-L-serine + H2O <=> L-Serine + Orthophosphate (R00582, EC 3.1.3.3). Catalysed by phosphoserine phosphatase: serB (GJ672_07185); phosphoserine / homoserine phosphotransferase: thrH (GJ672_06440).

Formaldehyde assimilation, serine pathway (module M00346, partly present):
1) Glycine => L-Serine. 5,10-Methylenetetrahydrofolate + Glycine + H2O <=> Tetrahydrofolate + L-Serine (R00945, EC 2.1.2.1). Catalysed by glycine hydroxymethyltransferase: GJ672_02320.
2) L-Serine => Hydroxypyruvate. Reaction R00588. No gene is listed for this step.
3) Hydroxypyruvate => D-Glycerate. D-Glycerate + NAD+ <=> Hydroxypyruvate + NADH + H+ (R01388, EC 1.1.1.29). Catalysed by glycerate dehydrogenase: GJ672_04405.
4) D-Glycerate => 2-Phospho-D-glycerate. D-Glycerate + ATP <=> 2-Phospho-D-glycerate + ADP (R08572, EC 2.7.1.165). Catalysed by glycerate 2-kinase: GJ672_07260.
5) 2-Phospho-D-glycerate <=> Phosphoenolpyruvate. 2-Phospho-D-glycerate <=> Phosphoenolpyruvate + H2O (R00658, EC 4.2.1.11). Catalysed by enolase 1/2/3: GJ672_04755.
6) Phosphoenolpyruvate => Oxaloacetate. Orthophosphate + Oxaloacetate <=> H2O + Phosphoenolpyruvate + CO2 (R00345, EC 4.1.1.31). Catalysed by phosphoenolpyruvate carboxylase: GJ672_01055.
7) Oxaloacetate => (S)-Malate. (S)-Malate + NAD+ <=> Oxaloacetate + NADH + H+ (R00342, EC 1.1.1.37). Catalysed by malate dehydrogenase: GJ672_08215.
8) (S)-Malate => L-Malyl-CoA. Reaction R01256. No gene is listed for this step.
9) L-Malyl-CoA => Glyoxylate. Reaction R00473. No gene is listed for this step.
10) Glyoxylate => Glycine. Reaction R00588. No gene is listed for this step.

Further reactions:
- Acetyl phosphate <=> Acetyl-CoA. Acetyl-CoA + Orthophosphate <=> CoA + Acetyl phosphate (R00230, EC 2.3.1.8). Catalysed by phosphate acetyltransferase: GJ672_05165.
- Acetate <=> Acetyl-CoA. ATP + Acetate + CoA <=> AMP + Diphosphate + Acetyl-CoA (R00235, EC 6.2.1.1). Catalysed by acetyl-CoA synthetase: acs (GJ672_03225).
- (2R)-3-Sulfolactate => 3-Sulfopyruvate. (2R)-3-Sulfolactate + NAD+ <=> 3-Sulfopyruvate + NADH + H+ (R07136, EC 1.1.1.37). Catalysed by malate dehydrogenase: GJ672_08215.
- Glycerone phosphate <=> D-Fructose 1,6-bisphosphate. D-Fructose 1,6-bisphosphate <=> Glycerone phosphate + D-Glyceraldehyde 3-phosphate (R01068, EC 4.1.2.13). Catalysed by fructose-bisphosphate aldolase, class I: GJ672_04385.
- D-Fructose 6-phosphate => D-Fructose 1,6-bisphosphate. ATP + D-Fructose 6-phosphate <=> ADP + D-Fructose 1,6-bisphosphate (R00756, EC 2.7.1.11). Catalysed by ATP-dependent phosphofructokinase / diphosphate-dependent phosphofructokinase: GJ672_08595.
- L-Serine => 5,10-Methylenetetrahydromethanopterin. L-Serine + 5,6,7,8-Tetrahydromethanopterin <=> 5,10-Methylenetetrahydromethanopterin + Glycine + H2O (R09099, EC 2.1.2.1). Catalysed by glycine hydroxymethyltransferase: GJ672_02320.
- 2-Phospho-D-glycerate <=> 3-Phospho-D-glycerate (R01518, EC 5.4.2.11). Catalysed by 2,3-bisphosphoglycerate-dependent phosphoglycerate mutase: gpmA (GJ672_04565).
- Formate => CO2. Formate + NAD+ <=> H+ + CO2 + NADH (R00519, EC 1.17.1.9). Catalysed by formate dehydrogenase major subunit: GJ672_00300, GJ672_05370; formate dehydrogenase iron-sulfur subunit: GJ672_00305; formate dehydrogenase subunit gamma: GJ672_00315; formate dehydrogenase beta subunit: GJ672_05360.
- Pyruvate => Phosphoenolpyruvate. ATP + Pyruvate + H2O <=> AMP + Phosphoenolpyruvate + Orthophosphate (R00199, EC 2.7.9.2). Catalysed by pyruvate, water dikinase: ppsA (GJ672_06050).

Modules complete in this genome:
- Serine biosynthesis, glycerate-3P => serine (M00020)
